Pathway: Phosphonate and phosphinate metabolism - Homalodisca vitripennis (glassy-winged sharpshooter)
KEGG pathway hvi00440
Organism: Homalodisca vitripennis (glassy-winged sharpshooter) (Eukaryotes > Animals > Insects > other Insecta)
The steps and any description are KEGG's general ones. This genome's genes are matched to them by orthology.
Class: Metabolism > Metabolism of other amino acids

Natural products containing carbon-phosphorous bonds, so-called C-P compounds, are derivatives of phosphonate and phosphinate with substitution of alkyl group for hydrogen of phosphorus-hydrogen bonds. C-P compounds have been found in many organisms, but only protists and bacteria, mostly Actinobacteria, have biosynthetic capacity. A common reaction in the biosynthetic pathway is C-P bond forming reaction from phosphoenolpyruvate (PEP) to phosphonopyruvate (PnPy) catalyzed by PEP phosphomutase. 2-Aminoethylphosphonate (AEP) is the most abundant C-P compound in the natural world. AEP derivatives include phosphonoprotein, phosphonoglycan, and phosphonolipid. Other known C-P compounds are bioactive substances used in medicine (antibiotics) and agriculture (herbicide) such as fosfomycin, FR-33289, rhizocticin, and bialaphos.

Reactions
- 2-Aminoethylphosphonate => CMP-2-aminoethylphosphonate. CTP + 2-Aminoethylphosphonate <=> Diphosphate + CMP-2-aminoethylphosphonate (R04247, EC 2.7.7.14). Catalysed by ethanolamine-phosphate cytidylyltransferase: Pect (124354268), 124373073.
- CMP-2-aminoethylphosphonate => Diacylglyceryl-2-aminoethylphosphonate. CMP-2-aminoethylphosphonate + 1,2-Diacyl-sn-glycerol <=> CMP + Diacylglyceryl-2-aminoethylphosphonate (R04920, EC 2.7.8.1). Catalysed by ethanolaminephosphotransferase: 124363703, 124367000, bbc (124372767).
